Organism: Spirodela polyrhiza
Source: SpirodelaCyc enzyme list, placed on PMN pathways by enzyme name (computationally predicted pathway/genome database)

Steps:
1. a long-chain fatty acid + coenzyme A + ATP => a long-chain fatty acyl-CoA + diphosphate + AMP (EC 6.2.1.3)
   enzyme: Very long-chain acyl-CoA synthetase, encoded by SPIPO12G0064500, SPIPO14G0018000, SPIPO4G0008300, SPIPO2G0116100, SPIPO18G0011700, SPIPO22G0000300, SPIPO13G0009500, SPIPO3G0077600, SPIPO7G0043300, SPIPO11G0055200, SPIPO26G0016500

Genes (11): SPIPO12G0064500, SPIPO14G0018000, SPIPO4G0008300, SPIPO2G0116100, SPIPO18G0011700, SPIPO22G0000300, SPIPO13G0009500, SPIPO3G0077600, SPIPO7G0043300, SPIPO11G0055200, SPIPO26G0016500

The pathway described above is: long-chain fatty acid activation

Identifier: PWY-5143
Synonyms: long-chain acyl-CoA synthetase pathway
Pathway class: Metabolite Activation; Fatty Acid and Lipid Biosynthesis
Evidence in the reference record: experimental

Summary (from the reference record of this pathway):
Acyl-CoA synthetases (ACS) are important in intracellular movements of fatty acids. Intracellular membranes are generally barriers of acyl-CoAs, thus fatty acid transport involves the generation of free fatty acids and subsequent activation to acyl-CoAs after crossing the membrane. Acyl-CoAs are substrates for the biosynthesis of seed storage lipids, membrane lipids, wax, cutin and suberin. In plant cells, ACS activity has been detected in plastids, oil bodies, peroxisomes, mitochondria, and the ER. The Arabidopsis genome has nine functional genes encoding acyl-CoA synthetase[PMID 12177484]. Genetic and biochemical evidence have sorted physiological roles for some of them. The plastidial LACS9 contributes to the activation of de novo synthesized fatty acids during their exporting from the chloroplast[PMID 12177483]. LACS6 and LACS7 are peroxisome-localized and are involved in fatty acids beta-oxidation (fatty acid β-oxidation II (peroxisome)) in the peroxisome[PMID 12366803]. LACS2 is required for cutin biosynthesis (cutin biosynthesis). LACS2 was shown to activate the cutin monomer 16-hydroxypalmitate[PMID 14973169]. The resulted 16-hydroxypalmitoyl-CoA is a substrate for the second hydroxylation to yield another cutin monomer 10,16-dihydroxypalmitate.
